Reactions with no subsystem in Hymenobacter mucosus DSM 28041
Subsystem of EMBL GEMs Hymenobacter mucosus DSM 28041, a genome-scale metabolic model of Hymenobacter mucosus DSM 28041. It holds 15 reactions and 10 genes.

1. Arsenate reductase (thioredoxin) (ASR2), EC 1.20.4.4
   Arsenate + Reduced thioredoxin -> Arsenite + H2O + Oxidized thioredoxin  (cytosol)

2. Cysteine transaminase irreversible (CYSTAi), EC 2.6.1.3
   L-Glutamate + Mercaptopyruvate -> 2-Oxoglutarate + L-Cysteine  (cytosol)
   Genes: WP_089332767.1

3. Biomass reaction (Growth)
   0.000215957 10-Formyltetrahydrofolate + 0.497466 L-Alanine + 0.000215957 S-Adenosyl-L-methionine + 0.286451 L-Arginine + 0.233442 L-Asparagine + 0.233442 L-Aspartate + 52.4155 ATP + 0.00504062 Calcium + 0.00504062 Chloride + 0.000557809 CoA + 9.68419e-05 Co2+ + 0.129292 CTP + 0.000686609 Cu2+ + 0.0886878 L-Cysteine + 0.0253397 DATP + 0.0261638 DCTP + 0.0261638 DGTP + 0.0253397 DTTP + 0.000215957 FAD + 0.00650293 Fe2+ + 0.00756142 Fe3+ + 0.254849 L-Glutamine + 0.254849 L-Glutamate + 0.59329 Glycine + 0.208303 GTP + 47.0666 H2O + 0.0917461 L-Histidine + 0.281354 L-Isoleucine + 0.189029 Potassium + 0.436303 L-Leucine + 0.332324 L-Lysine + 0.148832 L-Methionine + 0.00840103 Magnesium + 0.000215957 5,10-Methylenetetrahydrofolate + 0.000669178 Mn2+ + 9.68419e-05 Menaquinol 8 + 0.00177318 NAD+ + 0.000432883 NADP+ + 0.179414 L-Phenylalanine + 0.214074 L-Proline + 0.000215957 Pyridoxal 5'-phosphate + 0.000215957 Riboflavin + 0.208977 L-Serine + 0.004201 Sulfate + 0.000215957 5,6,7,8-Tetrahydrofolate + 0.000215957 Thiamine diphosphate + 0.245675 L-Threonine + 0.0550478 L-Tryptophan + 0.133541 L-Tyrosine + 0.0968419 Undecaprenyl-diphospho-N-acetylmuramoyl-(N-acetylglucosamine)-L-ala-D-glu-meso-2,6-diaminopimeloyl-D-ala-D-ala + 0.139553 UTP + 0.409798 L-Valine + 0.000330231 Zinc -> 52.2462 ADP + 52.2462 H+ + 52.242 Phosphate + 0.749462 Diphosphate  (cytosol)

4. Cystathionine b synthase (CYSTS_2)
   L-Homocysteine + L-Serine -> H2O + L Cystathionine  (cytosol)

5. Cystathionine g lyase (CYSTGL_1)
   H2O + L Cystathionine -> 2-Oxobutanoate + L-Cysteine + Ammonium  (cytosol)
   Genes: WP_045688724.1

6. 3 hydroxyacyl CoA dehydratase  3 hydroxydodecanoyl CoA (ECOAH5_2)
   (S)-3-Hydroxydodecanoyl-CoA <-> H2O + Trans Dodec 2 enoyl CoA  (cytosol)

7. Glutathione peroxidase (GTHPe_1)
   Oxidized glutathione + 2 H2O <-> 2 Reduced glutathione + Hydrogen peroxide  (extracellular space)
   Genes: WP_045690369.1

8. 3 hydroxyacyl CoA dehydrogenase  acetoacetyl CoA (HACD1_2)
   Acetoacetyl-CoA + H+ + NADH <-> NAD+ + S 3 Hydroxybutyryl CoA  (cytosol)
   Genes: WP_089331417.1 or WP_089333353.1

9. 3 hydroxyacyl CoA dehydratase  3 hydroxybutanoyl CoA (ECOAH1_2)
   S 3 Hydroxybutyryl CoA <-> Crotonoyl-CoA + H2O  (cytosol)

10. IMP cyclohydrolase (ICH), EC 3.5.4.10
   5-Formamido-1-(5-phospho-D-ribosyl)imidazole-4-carboxamide -> H2O + IMP  (cytosol)
   Genes: WP_055562206.1

11. Methylmalonate semialdehyde dehydrogenase (MMSAD1_1)
   CoA + NAD+ + 2R 2 Methyl 3 oxopropanoate -> CO2 + NADH + Propanoyl-CoA  (cytosol)

12. Nicotinate phosphoribosyltransferase (NCTPPRT)
   Nicotinate D-ribonucleotide + Diphosphate <-> H+ + Nicotinate + 5-Phospho-alpha-D-ribose 1-diphosphate  (cytosol)
   Genes: WP_089332474.1

13. Phosphoglycerate kinase (PGK_1)
   3-Phospho-D-glyceroyl phosphate + ADP <-> 3-Phospho-D-glycerate + ATP  (cytosol)
   Genes: WP_089333965.1

14. Phosphoglycerate mutase (PGM_1), EC 5.4.2.12
   3-Phospho-D-glycerate <-> D-Glycerate 2-phosphate  (cytosol)
   Genes: WP_089332249.1

15. Xylose isomerase (XYLI2i), EC 5.3.1.5
   D-Fructose -> D-Glucose  (cytosol)
   Genes: WP_045689571.1

Genes: WP_089332767.1, WP_045688724.1, WP_045690369.1, WP_089331417.1, WP_089333353.1, WP_055562206.1, WP_089332474.1, WP_089333965.1, WP_089332249.1, WP_045689571.1